# Phenylalanine, tyrosine and tryptophan biosynthesis - Yarrowia lipolytica
KEGG pathway yli00400
Organism: Yarrowia lipolytica (Eukaryotes > Fungi > Ascomycetes > Dipodascomycetes)
Derived from the reference map by orthology, which does not show that the pathway is active here.
Class: Metabolism > Amino acid metabolism

[Shikimate pathway, phosphoenolpyruvate + erythrose-4P => chorismate (module M00022, complete in this genome)]
(1) Phosphoenolpyruvate + D-Erythrose 4-phosphate => 2-Dehydro-3-deoxy-D-arabino-heptonate 7-phosphate. Phosphoenolpyruvate + D-Erythrose 4-phosphate + H2O <=> 2-Dehydro-3-deoxy-D-arabino-heptonate 7-phosphate + Orthophosphate (R01826, EC 2.5.1.54). Catalysed by 3-deoxy-7-phosphoheptulonate synthase: YALI0B22440g, YALI0C06952g, YALI0B20020g.
(2) 2-Dehydro-3-deoxy-D-arabino-heptonate 7-phosphate => 3-Dehydroquinate. 2-Dehydro-3-deoxy-D-arabino-heptonate 7-phosphate <=> 3-Dehydroquinate + Orthophosphate (R03083, EC 4.2.3.4). Catalysed by pentafunctional AROM polypeptide: YALI0F12639g.
(3) 3-Dehydroquinate <=> 3-Dehydroshikimate. 3-Dehydroquinate <=> 3-Dehydroshikimate + H2O (R03084, EC 4.2.1.10). Catalysed by pentafunctional AROM polypeptide: YALI0F12639g.
(4) 3-Dehydroshikimate <=> Shikimate. Shikimate + NADP+ <=> 3-Dehydroshikimate + NADPH + H+ (R02413, EC 1.1.1.25). Catalysed by pentafunctional AROM polypeptide: YALI0F12639g.
(5) Shikimate => Shikimate 3-phosphate. ATP + Shikimate <=> ADP + Shikimate 3-phosphate (R02412, EC 2.7.1.71). Catalysed by pentafunctional AROM polypeptide: YALI0F12639g.
(6) Shikimate 3-phosphate <=> 5-O-(1-Carboxyvinyl)-3-phosphoshikimate. Phosphoenolpyruvate + Shikimate 3-phosphate <=> Orthophosphate + 5-O-(1-Carboxyvinyl)-3-phosphoshikimate (R03460, EC 2.5.1.19). Catalysed by pentafunctional AROM polypeptide: YALI0F12639g.
(7) 5-O-(1-Carboxyvinyl)-3-phosphoshikimate => Chorismate. 5-O-(1-Carboxyvinyl)-3-phosphoshikimate <=> Chorismate + Orthophosphate (R01714, EC 4.2.3.5). Catalysed by chorismate synthase: YALI0D17930g.

[Phenylalanine biosynthesis, chorismate => phenylpyruvate => phenylalanine (module M00024, complete in this genome)]
(1) Chorismate <=> Prephenate (R01715, EC 5.4.99.5). Catalysed by chorismate mutase: YALI0E17479g.
(2) Prephenate => Phenylpyruvate. Prephenate <=> Phenylpyruvate + H2O + CO2 (R01373, EC 4.2.1.51). Catalysed by prephenate dehydratase: YALI0B17336g.
(3) Phenylpyruvate <=> L-Phenylalanine. L-Phenylalanine + 2-Oxoglutarate <=> Phenylpyruvate + L-Glutamate (R00694, EC 2.6.1.1, 2.6.1.5, 2.6.1.57, 2.6.1.9). Catalysed by histidinol-phosphate aminotransferase: YALI0E01254g; aromatic amino acid aminotransferase I / 2-aminoadipate transaminase: YALI0E20977g; aromatic amino acid aminotransferase II: YALI0C05258g; aspartate aminotransferase, cytoplasmic: YALI0F29337g; aspartate aminotransferase, mitochondrial: YALI0B02178g.

[Tyrosine biosynthesis, chorismate => HPP => tyrosine (module M00025, complete in this genome)]
(1) Chorismate <=> Prephenate. Reaction R01715 (YALI0E17479g), as in step 1 of module M00024.
(2) Prephenate <=> 3-(4-Hydroxyphenyl)pyruvate. Prephenate + NADP+ <=> 3-(4-Hydroxyphenyl)pyruvate + CO2 + NADPH + H+ (R01730, EC 1.3.1.13). Catalysed by prephenate dehydrogenase (NADP+): YALI0F17644g.
(3) 3-(4-Hydroxyphenyl)pyruvate <=> L-Tyrosine. L-Tyrosine + 2-Oxoglutarate <=> 3-(4-Hydroxyphenyl)pyruvate + L-Glutamate (R00734, EC 2.6.1.1, 2.6.1.5, 2.6.1.57, 2.6.1.9). Catalysed by histidinol-phosphate aminotransferase: YALI0E01254g; aromatic amino acid aminotransferase I / 2-aminoadipate transaminase: YALI0E20977g; aromatic amino acid aminotransferase II: YALI0C05258g; aspartate aminotransferase, cytoplasmic: YALI0F29337g; aspartate aminotransferase, mitochondrial: YALI0B02178g.

[Tryptophan biosynthesis, chorismate => tryptophan (module M00023, partly present)]
(1) Chorismate => Anthranilate. Chorismate + Ammonia <=> Anthranilate + Pyruvate + H2O (R00985, EC 4.1.3.27). Catalysed by anthranilate synthase / indole-3-glycerol phosphate synthase: YALI0D11110g; anthranilate synthase component I: YALI0E14751g. Alternatively: Chorismate + L-Glutamine <=> Anthranilate + Pyruvate + L-Glutamate (R00986, EC 4.1.3.27). Catalysed by anthranilate synthase / indole-3-glycerol phosphate synthase: YALI0D11110g; anthranilate synthase component I: YALI0E14751g.
(2) Anthranilate <=> N-(5-Phospho-D-ribosyl)anthranilate. N-(5-Phospho-D-ribosyl)anthranilate + Diphosphate <=> Anthranilate + 5-Phospho-alpha-D-ribose 1-diphosphate (R01073, EC 2.4.2.18). Catalysed by anthranilate phosphoribosyltransferase: YALI0D27170g.
(3) N-(5-Phospho-D-ribosyl)anthranilate <=> 1-(2-Carboxyphenylamino)-1-deoxy-D-ribulose 5-phosphate. Reaction R03509. No gene is listed for this step.
(4) 1-(2-Carboxyphenylamino)-1-deoxy-D-ribulose 5-phosphate <=> Indoleglycerol phosphate. 1-(2-Carboxyphenylamino)-1-deoxy-D-ribulose 5-phosphate <=> Indoleglycerol phosphate + CO2 + H2O (R03508, EC 4.1.1.48). Catalysed by anthranilate synthase / indole-3-glycerol phosphate synthase: YALI0D11110g.
(5) Indoleglycerol phosphate <=> L-Tryptophan. L-Serine + Indoleglycerol phosphate <=> L-Tryptophan + D-Glyceraldehyde 3-phosphate + H2O (R02722, EC 4.2.1.20). Catalysed by tryptophan synthase: YALI0F24893g.

[Further reactions]
L-Arogenate => L-Phenylalanine. L-Arogenate <=> L-Phenylalanine + H2O + CO2 (R00691, EC 4.2.1.51). Catalysed by prephenate dehydratase: YALI0B17336g.
Phenylpyruvate <=> L-Phenylalanine. L-Phenylalanine + Pyruvate <=> Phenylpyruvate + L-Alanine (R00692, EC 2.6.1.58). Catalysed by aromatic amino acid aminotransferase II: YALI0C05258g.
L-Tyrosine <=> 3-(4-Hydroxyphenyl)pyruvate. L-Tyrosine + Pyruvate <=> 3-(4-Hydroxyphenyl)pyruvate + L-Alanine (R09254, EC 2.6.1.58). Catalysed by aromatic amino acid aminotransferase II: YALI0C05258g.

[Modules complete in this genome]
Shikimate pathway, phosphoenolpyruvate + erythrose-4P => chorismate (M00022)
Phenylalanine biosynthesis, chorismate => phenylpyruvate => phenylalanine (M00024)
Tyrosine biosynthesis, chorismate => HPP => tyrosine (M00025)
